A KEGG organism pathway
Organism: Sulfuricurvum kujiense (Prokaryotes > Bacteria > Campylobacterota > Sulfuricurvum)
Genes are placed on KEGG's reference pathway by orthology. The organism may not use every step.
Only part of this genome's gene assignments is listed here.

Reaction sequence 1:
Step 1: Pimeloyl-[acyl-carrier protein] => 8-Amino-7-oxononanoate. Pimeloyl-[acyl-carrier protein] + L-Alanine <=> 8-Amino-7-oxononanoate + Acyl-carrier protein + CO2 (R10124, EC 2.3.1.47). Catalysed by 8-amino-7-oxononanoate synthase: Sulku_2224.
Step 2: New starting compound: Pimeloyl-CoA => 8-Amino-7-oxononanoate. Pimeloyl-CoA + L-Alanine <=> 8-Amino-7-oxononanoate + CoA + CO2 (R03210, EC 2.3.1.47). Catalysed by 8-amino-7-oxononanoate synthase: Sulku_2224.
Step 3: 8-Amino-7-oxononanoate => 7,8-Diaminononanoate. S-Adenosyl-L-methionine + 8-Amino-7-oxononanoate <=> S-Adenosyl-4-methylthio-2-oxobutanoate + 7,8-Diaminononanoate (R03231, EC 2.6.1.62). Catalysed by adenosylmethionine---8-amino-7-oxononanoate aminotransferase: Sulku_0863.
Step 4: 7,8-Diaminononanoate => Dethiobiotin. ATP + 7,8-Diaminononanoate + CO2 <=> ADP + Orthophosphate + Dethiobiotin (R03182, EC 6.3.3.3). Catalysed by dethiobiotin synthetase: Sulku_1934.
Step 5: Dethiobiotin => Biotin. Dethiobiotin + Sulfur donor + 2 S-Adenosyl-L-methionine + 2 e- + 2 H+ <=> Biotin + 2 L-Methionine + 2 5'-Deoxyadenosine (R01078, EC 2.8.1.6). Catalysed by biotin synthase: Sulku_0180.

Reaction sequence 2 (genes listed for only part of it):
Step 1: Malonyl-[acyl-carrier protein] => Malonyl-[acp] methyl ester. S-Adenosyl-L-methionine + Malonyl-[acyl-carrier protein] <=> S-Adenosyl-L-homocysteine + Malonyl-[acp] methyl ester (R09543, EC 2.1.1.197). Catalysed by malonyl-CoA O-methyltransferase: Sulku_2503.
Step 2: Malonyl-[acp] methyl ester => 3-Ketoglutaryl-[acp] methyl ester. Malonyl-[acp] methyl ester + Malonyl-[acyl-carrier protein] <=> 3-Ketoglutaryl-[acp] methyl ester + CO2 + Acyl-carrier protein (R10115, EC 2.3.1.179). Catalysed by 3-oxoacyl-[acyl-carrier-protein] synthase II: Sulku_0365.
Step 3: 3-Ketoglutaryl-[acp] methyl ester => 3-Hydroxyglutaryl-[acp] methyl ester. 3-Ketoglutaryl-[acp] methyl ester + NADPH + H+ <=> 3-Hydroxyglutaryl-[acp] methyl ester + NADP+ (R10116, EC 1.1.1.100). Catalysed by 3-oxoacyl-[acyl-carrier protein] reductase: Sulku_0363.
Step 4: 3-Hydroxyglutaryl-[acp] methyl ester => Enoylglutaryl-[acp] methyl ester. 3-Hydroxyglutaryl-[acp] methyl ester <=> Enoylglutaryl-[acp] methyl ester + H2O (R10117, EC 4.2.1.59). Catalysed by 3-hydroxyacyl-[acyl-carrier-protein] dehydratase: Sulku_1840.
Step 5: Enoylglutaryl-[acp] methyl ester => Glutaryl-[acp] methyl ester. Enoylglutaryl-[acp] methyl ester + NADPH + H+ <=> Glutaryl-[acp] methyl ester + NADP+ (R10118, EC 1.3.1.10). Catalysed by enoyl-[acyl-carrier protein] reductase I: Sulku_0290.
Step 6: Glutaryl-[acp] methyl ester => 3-Ketopimeloyl-[acp] methyl ester. Glutaryl-[acp] methyl ester + Malonyl-[acyl-carrier protein] <=> 3-Ketopimeloyl-[acp] methyl ester + CO2 + Acyl-carrier protein (R10119, EC 2.3.1.179). Catalysed by 3-oxoacyl-[acyl-carrier-protein] synthase II: Sulku_0365.
Step 7: 3-Ketopimeloyl-[acp] methyl ester => 3-Hydroxypimeloyl-[acp] methyl ester. 3-Ketopimeloyl-[acp] methyl ester + NADPH + H+ <=> 3-Hydroxypimeloyl-[acp] methyl ester + NADP+ (R10120, EC 1.1.1.100). Catalysed by 3-oxoacyl-[acyl-carrier protein] reductase: Sulku_0363.
Step 8: 3-Hydroxypimeloyl-[acp] methyl ester => Enoylpimeloyl-[acp] methyl ester. 3-Hydroxypimeloyl-[acp] methyl ester <=> Enoylpimeloyl-[acp] methyl ester + H2O (R10121, EC 4.2.1.59). Catalysed by 3-hydroxyacyl-[acyl-carrier-protein] dehydratase: Sulku_1840.
Step 9: Enoylpimeloyl-[acp] methyl ester => Pimeloyl-[acyl-carrier protein] methyl ester. Enoylpimeloyl-[acp] methyl ester + NADPH + H+ <=> Pimeloyl-[acyl-carrier protein] methyl ester + NADP+ (R10122, EC 1.3.1.10). Catalysed by enoyl-[acyl-carrier protein] reductase I: Sulku_0290.
Step 10: Pimeloyl-[acyl-carrier protein] methyl ester => Pimeloyl-[acyl-carrier protein]. Reaction R09725.

Further reactions:
- 8-Amino-7-(carboxyamino)nonanoate => Dethiobiotin. 8-Amino-7-(carboxyamino)nonanoate + ATP <=> Dethiobiotin + ADP + Orthophosphate (R12934, EC 6.3.3.3). Catalysed by dethiobiotin synthetase: Sulku_1934.
- Biotin => Biotinyl-5'-AMP. ATP + Biotin <=> Diphosphate + Biotinyl-5'-AMP (R01074, EC 6.3.4.15). Catalysed by BirA family transcriptional regulator, biotin operon repressor / biotin---[acetyl-CoA-carboxylase] ligase: Sulku_0751.
- Biotinyl-5'-AMP => Holo-[carboxylase]. Biotinyl-5'-AMP + Apo-[carboxylase] <=> AMP + Holo-[carboxylase] (R05145, EC 6.3.4.15). Catalysed by BirA family transcriptional regulator, biotin operon repressor / biotin---[acetyl-CoA-carboxylase] ligase: Sulku_0751.

Name of this pathway: Biotin metabolism - Sulfuricurvum kujiense
KEGG pathway sku00780
Class: Metabolism > Metabolism of cofactors and vitamins

Biotin (vitamin H or vitamin B7) is the essential cofactor of biotin-dependent carboxylases, such as pyruvate carboxylase and acetyl-CoA carboxylase. Mammals cannot synthesize biotin, while in bacteria, fungi, and plants it is synthesized from pimelate thioester through different pathways. In E. coli and many organisms, pimelate thioester is derived from malonyl-ACP. The pathway starts with the methylation to malonyl-ACP methyl ester, followed by the fatty acid chain elongation cycle to form pimeloyl-ACP methyl ester, which is then demethylated to form pimeloyl-ACP. Pimeloyl-ACP is converted to biotin through the final four steps in the biotin bicyclic ring assembly, which are conserved among biotin-producing organisms. In B. subtilis, biotin is derived from pimeloyl-ACP formed by oxidative cleavage of long-chain acyl-ACPs. Some bacteria synthesize biotin from pimeloyl-CoA derived from pimelate. Biotin is covalently attached to biotin-dependent carboxylase by biotin protein ligase, also known as holocarboxylase synthase in mammals, to form an active holocarboxylase. After degradation of the biotinylated carboxylase into biocytin, it is further degraded by biotinidase to release free biotin, which is recycled in holocarboxylase synthesis. Biotin is catabolized by beta-oxidation of the valeric acid side chain or oxidation of sulfur in the heterocyclic ring.

Modules complete in this genome:
- Biotin biosynthesis, pimeloyl-ACP/CoA => biotin (M00123)
